One subsystem of EMBL GEMs Alicyclobacillus ferrooxydans TC 34, a genome-scale metabolic model of Alicyclobacillus ferrooxydans TC 34: 7 reactions and 11 genes.
The model file names no subsystems; reactions are grouped by the subsystem or pathway that their identifiers have in BiGG, VMH, KEGG or MetaCyc, so a group may be only a fragment of its pathway.

1. Acetyl-CoA synthetase, EC 6.2.1.1
   Acetate + ATP + CoA => Acetyl-CoA + AMP + Diphosphate  (cytosol)
   Genes: WP_054968500.1 or WP_054970065.1 or (WP_054968500.1 and WP_054969587.1)

2. Succinyl-CoA:acetate CoA transferase, EC 2.8.3.18
   Acetate + Succinyl-CoA <=> Acetyl-CoA + Succinate  (cytosol)
   Genes: WP_054967313.1

3. Aldose reductase (acetol)
   Acetol + H+ + NADPH => (S)-Propane-1,2-diol + NADP+  (cytosol)

4. Lactate racemase, EC 5.1.2.1
   L-Lactate <=> D-Lactate  (cytosol)
   Genes: WP_054970014.1

5. Oxaloacetate decarboxylase, EC 4.1.1.3
   H+ + Oxaloacetate => CO2 + Pyruvate  (cytosol)
   Genes: WP_054967740.1

6. Alcohol dehydrogenase  reverse rxn  acetaldehyde   ethanol, EC 1.1.1.71
   Acetaldehyde + H+ + NADH => Ethanol + NAD+  (cytosol)
   Genes: WP_054968689.1 or WP_054970192.1 or WP_054970762.1

7. Alcohol dehydrogenase (ethanol), EC 1.1.1.71
   Ethanol + NAD+ <=> Acetaldehyde + H+ + NADH  (cytosol)
   Genes: WP_054968689.1 or WP_054970192.1 or WP_054970762.1 or WP_054971311.1 or WP_083486017.1

Subsystem: Pyruvate metabolism